Organism: Deinococcus psychrotolerans. Proteins placed by automatic annotation (unreviewed entries).

Sub-pathway: protein N(6)-(lipoyl)lysine from octanoyl-[acyl-carrier-protein]
Step 1 of 2: lipoyl(octanoyl) transferase (EC 2.3.1.181). Genes: lipB (EHF33_10535, A0A3G8YCR4)
  octanoyl-[ACP] + L-lysyl-[protein] = N(6)-octanoyl-L-lysyl-[protein] + holo-[ACP] + H(+) [RHEA:17665]
Step 2 of 2: lipoyl synthase (EC 2.8.1.8). Genes: lipA (EHF33_10540, A0A3G8YCK4)
  [[Fe-S] cluster scaffold protein carrying a second [4Fe-4S](2+) cluster] + N(6)-octanoyl-L-lysyl-[protein] + 2 oxidized [2Fe-2S]-[ferredoxin] + 2 S-adenosyl-L-methionine + 4 H(+) = [[Fe-S] cluster scaffold protein] + N(6)-[(R)-dihydrolipoyl]-L-lysyl-[protein] + 4 Fe(3+) + 2 hydrogen sulfide + 2 5'-deoxyadenosine + 2 L-methionine + 2 reduced [2Fe-2S]-[ferredoxin] [RHEA:16585]

Pathway: protein lipoylation via endogenous pathway (protein modification) in Deinococcus psychrotolerans.
